A KEGG organism pathway
Organism: Malassezia restricta (Eukaryotes > Fungi > Basidiomycetes > Malasseziomycetes)
Derived from the reference map by orthology, which does not show that the pathway is active here.

## Genes
  MRET_0914: dynein intermediate chain, cytosolic [K10415]
  MRET_2306: dynein light intermediate chain 1, cytosolic [K10416]
  MRET_0421: dynein light chain LC8-type [K10418]
  MRET_2168: dynein light chain roadblock-type [K10419]
  MRET_1579: dynactin 1 [K04648]
  MRET_4255: dynactin 4 [K10426]
  MRET_2469: dynactin 5 [K10427]
  MRET_3354: dynactin 6 [K10428]
  MRET_0168: centractin [K16575]
  MRET_4327: actin-related protein 10 [K16576]
  MRET_1819: capping protein (actin filament) muscle Z-line, alpha [K10364]
  MRET_3903: capping protein (actin filament) muscle Z-line, beta [K10365]
  MRET_1265: microtubule binding protein HOOK3 [K16536]
  MRET_1420: tubulin alpha [K07374]
  MRET_1448: tubulin beta [K07375]
  MRET_3830: tubulin beta [K07375]
  MRET_1647: tubulin gamma [K10389]
  MRET_2220: kinesin family member 5 [K10396; EC 5.6.1.3]
  MRET_1498: kinesin family member 11 [K10398]
  MRET_0370: centromeric protein E [K11498]
  MRET_0408: centromeric protein E [K11498]
  MRET_1047: kinesin family member 18/19 [K10401]
  MRET_2148: kinesin family member C1 [K10405; EC 5.6.1.4]
  MRET_3068: myosin I [K10356]
  MRET_0405: myosin V [K10357]
  MRET_3495: myosin heavy chain [K10352]
  MRET_1518: actin beta/gamma 1 [K10355]
  MRET_1282: tropomyosin [K17945]

Name of this pathway: Motor proteins - Malassezia restricta
KEGG pathway mrt04814
Class: Cellular Processes > Cell motility
